Cellulose degradation in Ustilaginoidea virens

Class: Glycan metabolism. Proteins placed by automatic annotation (unreviewed entries).

Other members. Genes: UV8b_04781 (A0A063BSP6), UV8b_03444 (A0A8E5MG62)
